Urate degradation in Tersicoccus phoenicis

Class: Purine metabolism. Proteins placed by automatic annotation (unreviewed entries).

Sub-pathway: (S)-allantoin from urate
Step 1 of 3: factor independent urate hydroxylase (EC 1.7.3.3). Genes: BKD30_03165 (A0A1R1LJE5)
  urate + O2 + H2O = 5-hydroxyisourate + H2O2 [RHEA:21368]
